Organism: Methylotenera versatilis 301. Proteins placed by automatic annotation (unreviewed entries).

Sub-pathway: L-leucine from 3-methyl-2-oxobutanoate
Step 1 of 4: 2-isopropylmalate synthase (EC 2.3.3.13). Genes: leuA (M301_2349, D7DM18)
  3-methyl-2-oxobutanoate + acetyl-CoA + H2O = (2S)-2-isopropylmalate + CoA + H(+) [RHEA:21524]
Step 2 of 4: 3-isopropylmalate dehydratase (EC 4.2.1.33). Genes: leuC (M301_1169, D7DHL8), leuD (M301_1171, D7DHM0)
  (2R,3S)-3-isopropylmalate = (2S)-2-isopropylmalate [RHEA:32287]
Step 3 of 4: 3-isopropylmalate dehydrogenase (EC 1.1.1.85). Genes: leuB (M301_1172, D7DHM1)
  (2R,3S)-3-isopropylmalate + NAD(+) = 4-methyl-2-oxopentanoate + CO2 + NADH [RHEA:32271]
Step 4 of 4: branched-chain-amino-acid transaminase (EC 2.6.1.42). Genes: ilvE (M301_2151, D7DL48)
  L-leucine + 2-oxoglutarate = 4-methyl-2-oxopentanoate + L-glutamate [RHEA:18321]
  L-isoleucine + 2-oxoglutarate = (S)-3-methyl-2-oxopentanoate + L-glutamate [RHEA:24801]
  L-valine + 2-oxoglutarate = 3-methyl-2-oxobutanoate + L-glutamate [RHEA:24813]

Pathway: L-leucine biosynthesis (amino-acid biosynthesis) in Methylotenera versatilis 301.
